A KEGG organism pathway
Organism: Mycoplasmopsis citelli (Prokaryotes > Bacteria > Mycoplasmatota > Mycoplasmopsis)
Derived from the reference map by orthology, which does not show that the pathway is active here.
Only part of this genome's gene assignments is listed here.

[Reaction sequence 1 (genes listed for only part of it)]
1. D-Ribulose 5-phosphate + Formaldehyde => D-arabino-Hex-3-ulose 6-phosphate. Reaction R05338.
2. D-arabino-Hex-3-ulose 6-phosphate => D-Fructose 6-phosphate. Reaction R05339.
3. D-Fructose 6-phosphate => D-Fructose 1,6-bisphosphate. ATP + D-Fructose 6-phosphate <=> ADP + D-Fructose 1,6-bisphosphate (R00756, EC 2.7.1.11). Catalysed by 6-phosphofructokinase 1: pfkA (NCTC10181_00255).
4. D-Fructose 1,6-bisphosphate <=> D-Glyceraldehyde 3-phosphate. D-Fructose 1,6-bisphosphate <=> Glycerone phosphate + D-Glyceraldehyde 3-phosphate (R01068, EC 4.1.2.13). Catalysed by fructose-bisphosphate aldolase, class II: fba (NCTC10181_00229).

[Further reactions]
Glycine => L-Serine. 5,10-Methylenetetrahydrofolate + Glycine + H2O <=> Tetrahydrofolate + L-Serine (R00945, EC 2.1.2.1). Catalysed by glycine hydroxymethyltransferase: MCYN0465 (NCTC10181_00749).
2-Phospho-D-glycerate <=> Phosphoenolpyruvate. 2-Phospho-D-glycerate <=> Phosphoenolpyruvate + H2O (R00658, EC 4.2.1.11). Catalysed by enolase 1/2/3: eno (NCTC10181_00834).
Acetate <=> Acetyl phosphate. ATP + Acetate <=> ADP + Acetyl phosphate (R00315, EC 2.7.2.1). Catalysed by acetate kinase: ackA (NCTC10181_00438).
Acetyl phosphate <=> Acetyl-CoA. Acetyl-CoA + Orthophosphate <=> CoA + Acetyl phosphate (R00230, EC 2.3.1.8). Catalysed by phosphate acetyltransferase: eutD (NCTC10181_00439).
L-Serine => 5,10-Methylenetetrahydromethanopterin. L-Serine + 5,6,7,8-Tetrahydromethanopterin <=> 5,10-Methylenetetrahydromethanopterin + Glycine + H2O (R09099, EC 2.1.2.1). Catalysed by glycine hydroxymethyltransferase: MCYN0465.
2-Phospho-D-glycerate <=> 3-Phospho-D-glycerate (R01518, EC 5.4.2.12). Catalysed by 2,3-bisphosphoglycerate-independent phosphoglycerate mutase: pgam (NCTC10181_00487).

Name of this pathway: Methane metabolism - Mycoplasmopsis citelli
KEGG pathway mcit00680
Class: Metabolism > Energy metabolism
